D-Arginine and D-ornithine metabolism in Mycobacterium innocens
Subsystem of 2341083.3 (emmamglass/ProbioticsAndWomensHealth), a genome-scale metabolic model of Mycobacterium innocens. It holds 4 reactions and 9 genes.
The model file names no subsystems; reactions are grouped by the subsystem or pathway that their identifiers have in BiGG, VMH, KEGG or MetaCyc, so a group may be only a fragment of its pathway.
Gene identifiers with a prefix, such as mkn:MKAN_00885, appear to be sequence matches in KEGG and can belong to other species.

- D-Arginine + H2O + O2 → 2-Oxo-5-guanidinopentanoate + NH3 + H2O2 in the cytosol. D-Arginine:oxygen oxidoreductase (deaminating) (EC 1.4.3.3), encoded by mkn:MKAN_00885.
- D-Ornithine + H2O + O2 → 2-Oxo-5-aminovalerate + NH3 + H2O2 in the cytosol. D-Ornithine:oxygen oxidoreductase (deaminating) (EC 1.4.3.3), encoded by mkn:MKAN_00885.
- 2,4-Diaminopentanoate + H2O + NADP ⇌ 2-Amino-4-oxopentanoate + NADPH + NH3 + H+ in the cytosol. D-Threo-2,4-Diaminopentanoate:Nadp+ Oxidoreductase(Deaminating) (EC 1.4.1.12), encoded by mmae:MMARE11_36480 or mkn:MKAN_08225 or mdu:MDUV_00200 or aeb:C6I20_03175 or mkn:MKAN_13500 or mkn:MKAN_03465 or aja:AJAP_11345 or mkn:MKAN_09165.
- H2O + NAD + 2,4-Diaminopentanoate ⇌ NADH + NH3 + H+ + 2-Amino-4-oxopentanoate in the cytosol. D-threo-2,4-diaminopentanoate:NAD+ oxidoreductase (deaminating) (EC 1.4.1.12), encoded by mmae:MMARE11_36480 or mkn:MKAN_08225 or mdu:MDUV_00200 or aeb:C6I20_03175 or mkn:MKAN_13500 or mkn:MKAN_03465 or aja:AJAP_11345 or mkn:MKAN_09165.

Genes: mkn:MKAN_00885, mmae:MMARE11_36480, mkn:MKAN_08225, mdu:MDUV_00200, aeb:C6I20_03175, mkn:MKAN_13500, mkn:MKAN_03465, aja:AJAP_11345, mkn:MKAN_09165